Organism: Chromobacterium violaceum. Proteins placed by automatic annotation (unreviewed entries).

Sub-pathway: 5-phospho-alpha-D-ribose 1-diphosphate from D-ribose 5-phosphate (route I)
Step 1 of 1: ribose-phosphate diphosphokinase (EC 2.7.6.1). Genes: prs (CBW21_18100, A0A1R0MDQ1)
  D-ribose 5-phosphate + ATP = 5-phospho-alpha-D-ribose 1-diphosphate + AMP + H(+) [RHEA:15609]

Sub-pathway: 5-phospho-alpha-D-ribose 1-diphosphate from D-ribose 5-phosphate (route II)
Step 3 of 3: ribose 1,5-bisphosphate phosphokinase (EC 2.7.4.23). Genes: phnN (CBW21_12035, A0A202B870)
  alpha-D-ribose 1,5-bisphosphate + ATP = 5-phospho-alpha-D-ribose 1-diphosphate + ADP [RHEA:20109]

Not placed at a step:
Member: phosphopentomutase (EC 5.4.2.7). Genes: deoB (CBW21_07325, A0A202BCD6)
  2-deoxy-alpha-D-ribose 1-phosphate = 2-deoxy-D-ribose 5-phosphate [RHEA:27658]
  alpha-D-ribose 1-phosphate = D-ribose 5-phosphate [RHEA:18793]

Pathway: 5-phospho-alpha-D-ribose 1-diphosphate biosynthesis (metabolic intermediate biosynthesis) in Chromobacterium violaceum.
